MapMan bin: Multi-process regulation > UPR (Unfolded Protein Response) signalling > S1P/S2P-bZIP17/28 pathway
Species: Medicago truncatula
Database: MapMan bin assignment (PLAZA 5.0)
Identifier: 27.11.2
Parent bin: Multi-process regulation > UPR (Unfolded Protein Response) signalling
Child terms with annotated genes: Multi-process regulation > UPR (Unfolded Protein Response) signalling > S1P/S2P-bZIP17/28 pathway > transcription factor protease (S1P) (2); Multi-process regulation > UPR (Unfolded Protein Response) signalling > S1P/S2P-bZIP17/28 pathway > transcription factor protease (S2P) (1); Multi-process regulation > UPR (Unfolded Protein Response) signalling > S1P/S2P-bZIP17/28 pathway > transcription factor (bZIP17/28) (1); Multi-process regulation > UPR (Unfolded Protein Response) signalling > S1P/S2P-bZIP17/28 pathway > regulatory co-chaperone (BAG7) (1)

Multi-process regulation > UPR (Unfolded Protein Response) signalling > S1P/S2P-bZIP17/28 pathway > transcription factor protease (S1P) (2):
Medtr6g086780, Medtr6g087520

Multi-process regulation > UPR (Unfolded Protein Response) signalling > S1P/S2P-bZIP17/28 pathway > transcription factor protease (S2P) (1):
Medtr8g070630

Multi-process regulation > UPR (Unfolded Protein Response) signalling > S1P/S2P-bZIP17/28 pathway > transcription factor (bZIP17/28) (1):
- Medtr7g088890

Multi-process regulation > UPR (Unfolded Protein Response) signalling > S1P/S2P-bZIP17/28 pathway > regulatory co-chaperone (BAG7) (1):
- Medtr4g036110
